Pathway: Ascorbate and aldarate metabolism - Shewanella mangrovisoli
KEGG pathway smay00053
Organism: Shewanella mangrovisoli (Prokaryotes > Bacteria > other Gammaproteobacteria > Shewanella)
The steps and any description are KEGG's general ones. This genome's genes are matched to them by orthology.
Class: Metabolism > Carbohydrate metabolism

## UDP-GlcA/GalA biosynthesis, UDP-Glc => UDP-GlcA => UDP-GalA (module M00999, complete in this genome)
(1) UDP-glucose => UDP-glucuronate. UDP-glucose + H2O + 2 NAD+ <=> UDP-glucuronate + 2 NADH + 2 H+ (R00286, EC 1.1.1.22). Catalysed by UDPglucose 6-dehydrogenase: K0H60_20440.
(2) UDP-glucuronate <=> UDP-D-galacturonate (R01385, EC 5.1.3.6). Catalysed by UDP-glucuronate 4-epimerase: K0H60_20445.

## Further reactions
* L-Ribulose 5-phosphate <=> D-Xylulose 5-phosphate (R05850, EC 5.1.3.4). Catalysed by L-ribulose-5-phosphate 4-epimerase: K0H60_10425.
* L-Arabinonate <=> 2-Dehydro-3-deoxy-L-arabinonate. L-Arabinonate <=> 2-Dehydro-3-deoxy-L-arabinonate + H2O (R02522, EC 4.2.1.25). Catalysed by L-arabonate dehydrase: K0H60_10450.

## Modules complete in this genome
* UDP-GlcA/GalA biosynthesis, UDP-Glc => UDP-GlcA => UDP-GalA (M00999)
